A KEGG organism pathway
Organism: Psychromonas ingrahamii (Prokaryotes > Bacteria > other Gammaproteobacteria > Psychromonas)
Projected from a reference pathway through KEGG orthologs, so not all of it need apply to this organism.

Genes
- Ping_0602: 5-formyltetrahydrofolate cyclo-ligase [K01934; EC 6.3.3.2]
- Ping_1045: dihydrofolate reductase [K00287; EC 1.5.1.3]
- Ping_1438: serine hydroxymethyltransferase [K00600; EC 2.1.2.1]
- Ping_0506: thymidylate synthase [K00560; EC 2.1.1.45]
- Ping_0113: methionine synthase (B12-dependent) [K00548; EC 2.1.1.13]

Name of this pathway: Folate transport and metabolism - Psychromonas ingrahamii
KEGG pathway pin04981
Class: Organismal Systems > Digestive system
